UDP-alpha-D-glucuronate biosynthesis in Porphyromonas cangingivalis

Class: Nucleotide-sugar biosynthesis. Proteins placed by automatic annotation (unreviewed entries).

Sub-pathway: UDP-alpha-D-glucuronate from UDP-alpha-D-glucose
Step 1 of 1: UDP-glucose 6-dehydrogenase (EC 1.1.1.22). Genes: HQ35_00525 (A0A0A2EZV5)
  UDP-alpha-D-glucose + 2 NAD(+) + H2O = UDP-alpha-D-glucuronate + 2 NADH + 3 H(+) [RHEA:23596]
